A KEGG organism pathway
Organism: Kryptolebias marmoratus (mangrove rivulus) (Eukaryotes > Animals > Fishes > other Teleostei)
The steps and any description are KEGG's general ones. This genome's genes are matched to them by orthology.

[Reactions]
L-Cysteine => 3-Sulfino-L-alanine. L-Cysteine + Oxygen <=> 3-Sulfino-L-alanine (R00893, EC 1.13.11.20). Catalysed by cysteine dioxygenase: cdo1 (108233546).
L-Cysteate => Taurine. L-Cysteate <=> Taurine + CO2 (R01682, EC 4.1.1.15, 4.1.1.29). Catalysed by glutamate decarboxylase: 108240781, 108238298, gad2 (108230397); sulfinoalanine decarboxylase / aspartate 1-decarboxylase: 108247746, 108247748, csad (108235168).
Taurine => 5-L-Glutamyl-taurine. (5-L-Glutamyl)-peptide + Taurine <=> Peptide + 5-L-Glutamyl-taurine (R01687, EC 2.3.2.2). Catalysed by gamma-glutamyltranspeptidase / glutathione hydrolase: 108235138, 108244390, 108238401; gamma-glutamyltranspeptidase / glutathione hydrolase / leukotriene-C4 hydrolase: 108234911, ggt5b (108232732), ggt1b (108232615), ggt1a (108234964), 108234940, 108234958.
Taurine => Taurocholate. Choloyl-CoA + Taurine <=> CoA + Taurocholate (R03720, EC 2.3.1.65). Catalysed by bile acid-CoA:amino acid N-acyltransferase: 108235667.
3-Sulfino-L-alanine => Hypotaurine. 3-Sulfino-L-alanine <=> Hypotaurine + CO2 (R02466, EC 4.1.1.15, 4.1.1.29). Catalysed by glutamate decarboxylase: 108240781, 108238298, gad2; sulfinoalanine decarboxylase / aspartate 1-decarboxylase: 108247746, 108247748, csad.
Hypotaurine => Taurine. Hypotaurine + NADPH + H+ + Oxygen <=> Taurine + NADP+ + H2O (R12959, EC 1.8.1.-). Catalysed by dimethylaniline monooxygenase (N-oxide forming) / hypotaurine monooxygenase: 108243420, 108243421, 108243358, 108243374.
Cysteamine => Hypotaurine. Cysteamine + Oxygen <=> Hypotaurine (R02467, EC 1.13.11.19). Catalysed by cysteamine dioxygenase: adoa (108245155), adob (108246615).

[Compounds on the reference map, across all species]
Pyruvate; Acetyl-CoA; L-Glutamate; 2-Oxoglutarate; Acetate; L-Alanine; Acetaldehyde; Sulfite; L-Cysteine; Acetyl phosphate; Taurine; L-Cysteate; Hypotaurine; Sulfoacetaldehyde; 3-Sulfino-L-alanine; Cysteamine; Taurocyamine; N-Phosphotaurocyamine; Taurocholate; 2-Hydroxyethanesulfonate; 5-L-Glutamyl-taurine; Aminoacetaldehyde; Sulfoacetate; Sulfoacetyl-CoA

Name of this pathway: Taurine and hypotaurine metabolism - Kryptolebias marmoratus (mangrove rivulus)
KEGG pathway kmr00430
Class: Metabolism > Metabolism of other amino acids

[Related pathways]
Cysteine and methionine metabolism; Glutathione metabolism; Pyruvate metabolism; Sulfur metabolism
